Carbohydrate-active enzymes of one genome, by CAZy family (locus or protein name [GenBank protein]).
Glycoside Hydrolases (GH) in 30 proteins; GlycosylTransferases (GT) in 19 proteins; Carbohydrate Esterases (CE) in 2 proteins; Carbohydrate-Binding Modules (CBM) in 8 proteins

GH1
  AAX72_007265 [WWE26660.1]
GH2
  AAX72_005625 (UidA) [WWE28574.1]
  AAX72_004730 [WWE28405.1]
GH3
  AAX72_003160 [WWE28117.1]
GH8
  AAX72_003195 [WWE28124.1]
  AAX72_000135 (fragment) [WWE26444.1]
GH13
  AAX72_004300 [WWE28325.1]
  AAX72_006460 [WWE26513.1]
GH25
  AAX72_013350 (fragment) [WWE28901.1]
  AAX72_003190 [WWE28123.1]
  AAX72_001205 [WWE27752.1]
  AAX72_012970 [WWE28821.1]
  AAX72_009840 [WWE27116.1]
  AAX72_013160 (fragment) [WWE28933.1]
  AAX72_011685 [WWE27457.1]
  AAX72_006435 [WWE26509.1]
GH30
  AAX72_004530 [WWE28368.1]
GH31
  AAX72_005620 [WWE28573.1]
GH36
  AAX72_002115 [WWE27922.1]
GH43
  AAX72_002065 [WWE27912.1]
GH43+CBM91
  AAX72_004860 [WWE28430.1]
GH51
  AAX72_004505 [WWE28363.1]
  AAX72_002075 [WWE27914.1]
GH65
  AAX72_006730 [WWE26567.1]
  AAX72_004250 [WWE28315.1]
  AAX72_000880 [WWE27707.1]
GH73
  AAX72_002320 [WWE27960.1]
  AAX72_008390 [WWE26863.1]
GHnc
  AAX72_012910 [WWE28887.1]
  AAX72_011760 [WWE27472.1]
GT2
  AAX72_006430 [WWE26508.1]
  AAX72_001520 [WWE27813.1]
  AAX72_001165 [WWE27746.1]
  AAX72_001515 [WWE27812.1]
GT4
  AAX72_001540 (fragment) [WWE27817.1]
  AAX72_001525 (fragment) [WWE27814.1]
  AAX72_001045 [WWE27724.1]
  AAX72_000620 (Asp1) [WWE27662.1]
  AAX72_000615 [WWE27661.1]
  AAX72_001040 [WWE27723.1]
GT26
  AAX72_007640 [WWE26725.1]
GT28
  AAX72_000545 (MurG) [WWE27649.1]
GT51
  AAX72_000745 [WWE27684.1]
  AAX72_010955 [WWE27326.1]
GT119
  AAX72_004185 [WWE28304.1]
  AAX72_008885 [WWE26957.1]
  AAX72_000310 [WWE27602.1]
GT131
  AAX72_001490 [WWE27807.1]
GTnc
  AAX72_006840 [WWE26585.1]
CE4
  AAX72_004785 [WWE28416.1]
CE9
  AAX72_007625 (NagA) [WWE26722.1]
CBM50
  AAX72_011360 [WWE27398.1]
  AAX72_005545 [WWE28558.1]
  AAX72_011755 [WWE27471.1]
  AAX72_005535 [WWE28556.1]
  AAX72_011825 [WWE27485.1]
  AAX72_012915 [WWE28888.1]
CBM50+CBM50
  AAX72_000385 [WWE27617.1]

Name of this entry: Levilactobacillus brevis 47f.